Pathway: Selenocompound metabolism - Sporosarcina ureilytica
KEGG pathway surl00450
Organism: Sporosarcina ureilytica (Prokaryotes > Bacteria > Bacilli > Sporosarcina)
Projected from a reference pathway through KEGG orthologs, so not all of it need apply to this organism.
Class: Metabolism > Metabolism of other amino acids

## Reactions
- L-Selenocysteine => L-Alanine + Hydrogen selenide. L-Selenocysteine + Reduced acceptor <=> Hydrogen selenide + L-Alanine + Acceptor (R03599, EC 4.4.1.16). Catalysed by cysteine desulfurase / selenocysteine lyase: BI350_04855.
- Selenate => Adenylyl selenate. ATP + Selenate <=> Diphosphate + Adenylyl selenate (R04929, EC 2.7.7.4). Catalysed by sulfate adenylyltransferase: BI350_03830.
- L-Selenocysteine => L-Selenocystathionine. O-Phosphorylhomoserine + L-Selenocysteine <=> L-Selenocystathionine + Orthophosphate (R04944, EC 2.5.1.48). Catalysed by cystathionine gamma-synthase: BI350_03460.
- L-Selenocystathionine => Selenohomocysteine. L-Selenocystathionine + H2O <=> Selenohomocysteine + Ammonia + Pyruvate (R04941, EC 4.4.1.13). Catalysed by cysteine-S-conjugate beta-lyase: BI350_05090.
- L-Selenomethionine => Methaneselenol. L-Selenomethionine + H2O <=> Methaneselenol + Ammonia + 2-Oxobutanoate (R04770, EC 4.4.1.11). Catalysed by methionine-gamma-lyase: BI350_06420, BI350_14570.
- L-Selenomethionine => Selenomethionyl-tRNA(Met). ATP + L-Selenomethionine + tRNA(Met) <=> AMP + Diphosphate + Selenomethionyl-tRNA(Met) (R04773, EC 6.1.1.10). Catalysed by methionyl-tRNA synthetase: BI350_00925.
- L-Selenocysteine => L-Selenocystathionine. O-Succinyl-L-homoserine + L-Selenocysteine <=> L-Selenocystathionine + Succinate (R04946, EC 2.5.1.48). Catalysed by cystathionine gamma-synthase: BI350_03460.
- Selenite => Hydrogen selenide. Hydrogen selenide + 3 NADP+ + 3 H2O <=> Selenite + 3 NADPH + 5 H+ (R03596, EC 1.8.1.9). Catalysed by thioredoxin reductase (NADPH): BI350_04475.
- Methylselenic acid => Methaneselenol. 2 NADPH + 2 H+ + Methylselenic acid <=> 2 NADP+ + 2 H2O + Methaneselenol (R09372, EC 1.8.1.9). Catalysed by thioredoxin reductase (NADPH): BI350_04475.
